Riboflavin/FAD biosynthesis in Abyssogena phaseoliformis symbiont OG214

Genome GCF_016592595.1 (Gammaproteobacteria); 8 of 12 orthologous groups present.

- ribA, GTP cyclohydrolase II (COG0807; EC 3.5.4.25): CVPH_RS04780 (WP_201342351.1, 357 aa)
- RibD1, Diaminohydroxyphosphoribosylaminopyrimidine deaminase (COG0117; EC 3.5.4.26): CVPH_RS06205 (WP_201340860.1, 349 aa)
- RibD2, 5-amino-6-(5-phosphoribosylamino)uracil reductase (COG1985; EC 1.1.1.193): CVPH_RS06205 (WP_201340860.1, 349 aa)
- RibB, 3,4-dihydroxy-2-butanone 4-phosphate synthase (COG0108; EC 4.1.99.12): CVPH_RS04780 (WP_201342351.1, 357 aa)
- RibE, 6,7-dimethyl-8-ribityllumazine synthase (COG0054; EC 2.5.1.78): CVPH_RS04775 (WP_201342350.1, 167 aa)
- RibC, Riboflavin synthase (COG0307; EC 2.5.1.9): CVPH_RS04785 (WP_201342352.1, 192 aa)
- RibF1, FAD synthase (COG0196; EC 2.7.7.2): CVPH_RS00105 (WP_201341542.1, 300 aa)
- RibL, FAD synthase (COG0615; EC 2.7.7.2): CVPH_RS04845 (WP_201342362.1, 134 aa)
Not found in this genome: gch3 (COG2429), ArfB (COG1402), RibCA (COG1731), RifK (COG1339)
